Pathway: DNA replication - Eshraghiella crossota
KEGG pathway bcro03030
Organism: Eshraghiella crossota (Prokaryotes > Bacteria > Clostridia > Eshraghiella)
Projected from a reference pathway through KEGG orthologs, so not all of it need apply to this organism.
Class: Genetic Information Processing > Replication and repair

A complex network of interacting proteins and enzymes is required for DNA replication. Generally, DNA replication follows a multistep enzymatic pathway. At the DNA replication fork, a DNA helicase (DnaB or MCM complex) precedes the DNA synthetic machinery and unwinds the duplex parental DNA in cooperation with the SSB or RPA. On the leading strand, replication occurs continuously in a 5 to 3 direction, whereas on the lagging strand, DNA replication occurs discontinuously by synthesis and joining of short Okazaki fragments. In prokaryotes, the leading strand replication apparatus consists of a DNA polymerase (pol III core), a sliding clamp (beta), and a clamp loader (gamma delta complex). The DNA primase (DnaG) is needed to form RNA primers. Normally, during replication of the lagging-strand DNA template, an RNA primer is removed either by an RNase H or by the 5 to 3 exonuclease activity of DNA pol I, and the DNA ligase joins the Okazaki fragments. In eukaryotes, three DNA polymerases (alpha, delta, and epsilon) have been identified. DNA primase forms a permanent complex with DNA polymerase alpha. PCNA and RFC function as a clamp and a clamp loader. FEN 1 and RNase H1 remove the RNA from the Okazaki fragments and DNA ligase I joins the DNA.

Genes:
- NQ527_02695: DNA polymerase III subunit alpha [K02337; EC 2.7.7.7]
- NQ527_07640: PolC-type DNA polymerase III [K03763; EC 2.7.7.7]
- dnaX (NQ527_00615): DNA polymerase III subunit gamma/tau [K02343; EC 2.7.7.7]
- dnaN (NQ527_00010): DNA polymerase III subunit beta [K02338; EC 2.7.7.7]
- dnaB (NQ527_00455): replicative DNA helicase [K02314; EC 5.6.2.3]
- NQ527_00435: single-stranded DNA-binding protein [K03111]
- rnhA (NQ527_06240): ribonuclease HI [K03469; EC 3.1.26.4]
- NQ527_06840: ribonuclease HII [K03470; EC 3.1.26.4]
- polA (NQ527_06995): DNA polymerase I [K02335; EC 2.7.7.7]
